(S)-3-hydroxy-3-methylglutaryl-CoA degradation in Serpentinimonas raichei

Class: Metabolic intermediate metabolism. Proteins placed by automatic annotation (unreviewed entries).

Sub-pathway: acetoacetate from (S)-3-hydroxy-3-methylglutaryl-CoA
Step 1 of 1: hydroxymethylglutaryl-CoA lyase (EC 4.1.3.4). Genes: SRAA_0221 (A0A060NH98)
  (3S)-3-hydroxy-3-methylglutaryl-CoA = acetoacetate + acetyl-CoA [RHEA:24404]
